Aminoacyl-tRNA biosynthesis - Glutamicibacter nicotianae
KEGG pathway gnc00970
Organism: Glutamicibacter nicotianae (Prokaryotes > Bacteria > Actinomycetota > Glutamicibacter)
Projected from a reference pathway through KEGG orthologs, so not all of it need apply to this organism.
Class: Genetic Information Processing > Translation

Reactions
L-Tyrosine => L-Tyrosyl-tRNA(Tyr). ATP + L-Tyrosine + tRNA(Tyr) <=> AMP + Diphosphate + L-Tyrosyl-tRNA(Tyr) (R02918, EC 6.1.1.1). Catalysed by tyrosyl-tRNA synthetase: tyrS (QQS42_05755).
L-Alanine => L-Alanyl-tRNA. ATP + L-Alanine + tRNA(Ala) <=> AMP + Diphosphate + L-Alanyl-tRNA (R03038, EC 6.1.1.7). Catalysed by alanyl-tRNA synthetase: alaS (QQS42_08705).
L-Arginine => L-Arginyl-tRNA(Arg). ATP + L-Arginine + tRNA(Arg) <=> AMP + Diphosphate + L-Arginyl-tRNA(Arg) (R03646, EC 6.1.1.19). Catalysed by arginyl-tRNA synthetase: argS (QQS42_06250).
L-Asparaginyl-tRNA(Asn) => L-Aspartyl-tRNA(Asn). L-Asparaginyl-tRNA(Asn) + L-Glutamate + Orthophosphate + ADP <=> L-Aspartyl-tRNA(Asn) + L-Glutamine + ATP + H2O (R04212, EC 6.3.5.6). Catalysed by aspartyl-tRNA(Asn)/glutamyl-tRNA(Gln) amidotransferase subunit A: gatA (QQS42_04545); aspartyl-tRNA(Asn)/glutamyl-tRNA(Gln) amidotransferase subunit B: gatB (QQS42_04550); aspartyl-tRNA(Asn)/glutamyl-tRNA(Gln) amidotransferase subunit C: gatC (QQS42_04540).
L-Cysteine => L-Cysteinyl-tRNA(Cys). ATP + L-Cysteine + tRNA(Cys) <=> AMP + Diphosphate + L-Cysteinyl-tRNA(Cys) (R03650, EC 6.1.1.16). Catalysed by cysteinyl-tRNA synthetase: cysS (QQS42_02845).
Glutaminyl-tRNA => L-Glutamyl-tRNA(Gln). Glutaminyl-tRNA + L-Glutamate + Orthophosphate + ADP <=> L-Glutamyl-tRNA(Gln) + L-Glutamine + ATP + H2O (R03905, EC 6.3.5.7). Catalysed by aspartyl-tRNA(Asn)/glutamyl-tRNA(Gln) amidotransferase subunit A: gatA; aspartyl-tRNA(Asn)/glutamyl-tRNA(Gln) amidotransferase subunit B: gatB; aspartyl-tRNA(Asn)/glutamyl-tRNA(Gln) amidotransferase subunit C: gatC.
Glycine => Glycyl-tRNA(Gly). ATP + Glycine + tRNA(Gly) <=> AMP + Diphosphate + Glycyl-tRNA(Gly) (R03654, EC 6.1.1.14). Catalysed by glycyl-tRNA synthetase: QQS42_04715.
L-Histidine => L-Histidyl-tRNA(His). ATP + L-Histidine + tRNA(His) <=> AMP + Diphosphate + L-Histidyl-tRNA(His) (R03655, EC 6.1.1.21). Catalysed by histidyl-tRNA synthetase: hisS (QQS42_08750).
L-Isoleucine => L-Isoleucyl-tRNA(Ile). ATP + L-Isoleucine + tRNA(Ile) <=> AMP + Diphosphate + L-Isoleucyl-tRNA(Ile) (R03656, EC 6.1.1.5). Catalysed by isoleucyl-tRNA synthetase: ileS (QQS42_09205).
L-Leucine => L-Leucyl-tRNA. ATP + L-Leucine + tRNA(Leu) <=> AMP + Diphosphate + L-Leucyl-tRNA (R03657, EC 6.1.1.4). Catalysed by leucyl-tRNA synthetase: leuS (QQS42_08555).
L-Lysine => L-Lysyl-tRNA. ATP + L-Lysine + tRNA(Lys) <=> AMP + Diphosphate + L-Lysyl-tRNA (R03658, EC 6.1.1.6). Catalysed by lysyl-tRNA synthetase, class II: lysS (QQS42_00460).
L-Methionine => L-Methionyl-tRNA. ATP + L-Methionine + tRNA(Met) <=> AMP + Diphosphate + L-Methionyl-tRNA (R03659, EC 6.1.1.10). Catalysed by methionyl-tRNA synthetase: metG (QQS42_07235).
L-Methionyl-tRNA + 10-Formyltetrahydrofolate <=> Tetrahydrofolate + N-Formylmethionyl-tRNA (R03940, EC 2.1.2.9). Catalysed by methionyl-tRNA formyltransferase: fmt (QQS42_10200).
L-Phenylalanine => L-Phenylalanyl-tRNA(Phe). ATP + L-Phenylalanine + tRNA(Phe) <=> AMP + Diphosphate + L-Phenylalanyl-tRNA(Phe) (R03660, EC 6.1.1.20). Catalysed by phenylalanyl-tRNA synthetase alpha chain: pheS (QQS42_05645); phenylalanyl-tRNA synthetase beta chain: pheT (QQS42_05650).
L-Proline => L-Prolyl-tRNA(Pro). ATP + L-Proline + tRNA(Pro) <=> AMP + Diphosphate + L-Prolyl-tRNA(Pro) (R03661, EC 6.1.1.15). Catalysed by prolyl-tRNA synthetase: QQS42_05130.
L-Serine => L-Seryl-tRNA(Ser). ATP + L-Serine + tRNA(Ser) <=> AMP + Diphosphate + L-Seryl-tRNA(Ser) (R03662, EC 6.1.1.11). Catalysed by seryl-tRNA synthetase: serS (QQS42_00315).
L-Threonine => L-Threonyl-tRNA(Thr). ATP + L-Threonine + tRNA(Thr) <=> AMP + Diphosphate + L-Threonyl-tRNA(Thr) (R03663, EC 6.1.1.3). Catalysed by threonyl-tRNA synthetase: thrS (QQS42_08855).
L-Tryptophan => L-Tryptophanyl-tRNA(Trp). ATP + L-Tryptophan + tRNA(Trp) <=> AMP + Diphosphate + L-Tryptophanyl-tRNA(Trp) (R03664, EC 6.1.1.2). Catalysed by tryptophanyl-tRNA synthetase: trpS (QQS42_03875).
L-Valine => L-Valyl-tRNA(Val). ATP + L-Valine + tRNA(Val) <=> AMP + Diphosphate + L-Valyl-tRNA(Val) (R03665, EC 6.1.1.9). Catalysed by valyl-tRNA synthetase: valS (QQS42_09295).
L-Aspartate => L-Aspartyl-tRNA(Asp). tRNA(Asp) + L-Aspartate + ATP <=> L-Aspartyl-tRNA(Asp) + Diphosphate + AMP (R05577, EC 6.1.1.12). Catalysed by aspartyl-tRNA synthetase: aspS (QQS42_08745).
L-Glutamate => L-Glutamyl-tRNA(Glu). tRNA(Glu) + L-Glutamate + ATP <=> L-Glutamyl-tRNA(Glu) + Diphosphate + AMP (R05578, EC 6.1.1.17). Catalysed by glutamyl-tRNA synthetase: gltX (QQS42_07270), gluQRS (QQS42_01655).
L-Serine => L-Seryl-tRNA(Sec). ATP + L-Serine + tRNA(Sec) <=> AMP + Diphosphate + L-Seryl-tRNA(Sec) (R08218, EC 6.1.1.11). Catalysed by seryl-tRNA synthetase: serS.
